Pathway: Complement and coagulation cascades - Rousettus aegyptiacus (Egyptian rousette)
KEGG pathway ray04610
Organism: Rousettus aegyptiacus (Egyptian rousette) (Eukaryotes > Animals > Mammals > Chiroptera)
The steps and any description are KEGG's general ones. This genome's genes are matched to them by orthology.
Class: Organismal Systems > Immune system

## Interactions and regulation (reference wiring, genes placed by orthology)
  F7 activates Coagulation factor VIIa.
  C3 activates Complement C3(H2O).
  The complex of Complement C3(H2O) + CFD activates Complement C3(H2O)/Complement factor Bb.
  Complement C3(H2O)/Complement factor Bb activates C3.
  C3 activates Complement component 3b.
  SERPINC1/107511272 [SERPINA5] inhibits Coagulation factor IXa.
  The complex of Coagulation factor IXa + Coagulation factor VIIIa activates F10.
  F10 activates Coagulation factor Xa.
  The complex of VWF + F8 activates Coagulation factor VIIIa.
  SERPINC1/SERPING1 inhibits Coagulation factor XIa, Coagulation factor XIIa and Plasma kallikrein.
  Coagulation factor XIIa activates KLKB1.
  KLKB1 activates Plasma kallikrein.
  Plasma kallikrein activates F12, KNG1 and PLG.
  F12 activates Coagulation factor XIIa.
  KNG1 activates Bradykinin.
  Bradykinin activates BDKRB1/BDKRB2.
  PLG activates Plasmin.
  Plasmin activates C3 and C5.
  C3 activates C3a anaphylatoxin.
  C3a anaphylatoxin activates C3AR1.
  C5 activates Complement component 5b and C5a anaphylatoxin.
  C5a anaphylatoxin activates C5AR1.
  Coagulation factor XIa activates F9.
  F9 activates Coagulation factor IXa.
  SERPING1 inhibits C1QB group (C1QB, C1R, C1S, 107513061 [C1QA]) and the complex of MBL2 + MASP1/MASP2.
  C1QB group activates C4A and C2.
  C4A activates Complement component 4b/Complement component 2a.
  Complement component 4b/Complement component 2a activates C3.
  C2 activates Complement component 4b/Complement component 2a.
  The complex of MBL2 + MASP1/MASP2 activates C4A and C2.
  CFD activates the complex of Complement C3(H2O) + CFB.
  TFPI inhibits Coagulation factor VIIa and Coagulation factor Xa.
  The complex of F3 + Coagulation factor VIIa activates F10.
  The complex of Coagulation factor Xa + Coagulation factor Va activates F2.
  F2 activates Thrombin.
  Thrombin activates FGA/FGB/FGG, F13A1/F13B, F2R, F2RL2/F2RL3, CPB2, C3 and C5.
  F13A1/F13B activates Coagulation factor XIIIa.
  CPB2 inhibits Plasmin.
  FGA/FGB/FGG activates Fibrin.
  F5 activates Coagulation factor Va.
  107511272 [SERPINA5] inhibits APC.
  APC inhibits SERPINE1/SERPINE2/107511272 [SERPINA5].
  APC activates F2R.
  SERPINE1/SERPINE2/107511272 [SERPINA5] inhibits PLAT and PLAU.
  PLAU activates PLG and PLAUR.
  PLAT activates PLG.
  The complex of Complement component 3b + CFD activates Complement component 3b/Complement factor Bb.
  Complement component 3b/Complement factor Bb activates C3.
  CFD activates the complex of Complement component 3b + CFB.
  SERPINC1/107511272 [SERPINA5] inhibits Coagulation factor Xa.
  The complex of Thrombin + THBD + PROCR activates PROC.
  PROC activates APC.
  The complex of APC + PROS1 inhibits Coagulation factor Va and Coagulation factor VIIIa.
  107501662 [A2M] inhibits PLAU.
  SERPINA1/SERPING1 inhibits PLAU.
  The complex of C4BPA group (C4BPA, C4BPB, CD46, 107497882 [CD46], 107505211 [CD46], 107510860 [CD46], 107513508 [CD46]) + CFI activates Complement component 4b.
  Complement component 4b/Complement component 2a/Complement component 3b activates C5.
  Complement component 3b/Complement factor Bb activates C5.
  The complex of CFI + CR1 group (CR1, CD46, 107520841 [CFH], 107506394 [CR1], 107497882 [CD46], 107505211 [CD46], 107510860 [CD46], 107513508 [CD46]) activates Complement component 3b.
  Complement component 3b activates VSIG4 and CR1/107506394 [CR1].
  SERPINC1 group (SERPINC1, SERPIND1, SERPINE2, 107511272 [SERPINA5]) inhibits Thrombin.
  107501662 [A2M] inhibits Thrombin.
  107501662 [A2M] inhibits Plasmin.
  SERPINF2 group (SERPINF2, SERPINA1, SERPINE2, SERPING1) inhibits Plasmin.
  CD59 inhibits Complement component 5b.
  The complex of CFI + CR1/107506394 [CR1] activates Complement iC3b.
  Complement iC3b activates VSIG4, CR1/107506394 [CR1], CR2/107505212 [CR2], ITGAM/ITGB2 and ITGAX/ITGB2.
  Complement component 3d activates CR2/107505212 [CR2].
  CLU inhibits Complement component 5b.
  VTN inhibits the complex of C6 group (C6, C7, C8A, C8B, C8G, C9) + Complement component 5b.

## Genes
  CPB2 (107505990): carboxypeptidase B2 isoform X1 [K01300; EC 3.4.17.20]
  F2 (107511857): prothrombin [K01313; EC 3.4.21.5]
  F10 (107514335): coagulation factor X [K01314; EC 3.4.21.6]
  PLG (107514737): plasminogen isoform X1 [K01315; EC 3.4.21.7]
  F7 (107514334): coagulation factor VII isoform X1 [K01320; EC 3.4.21.21]
  F9 (107503214): coagulation factor IX [K01321; EC 3.4.21.22]
  KLKB1 (107510433): LOW QUALITY PROTEIN: plasma kallikrein [K01324; EC 3.4.21.34]
  F12 (107517529): coagulation factor XII isoform X1 [K01328; EC 3.4.21.38]
  C1R (107519842): complement C1r subcomponent [K01330; EC 3.4.21.41]
  C1S (107519836): complement C1s subcomponent isoform X1 [K01331; EC 3.4.21.42]
  C2 (107498438): complement C2 [K01332; EC 3.4.21.43]
  CFI (107508824): complement factor I [K01333; EC 3.4.21.45]
  CFD (107500957): complement factor D [K01334; EC 3.4.21.46]
  CFB (107498437): complement factor B [K01335; EC 3.4.21.47]
  PLAT (107501341): tissue-type plasminogen activator isoform X1 [K01343; EC 3.4.21.68]
  PROC (107516890): vitamin K-dependent protein C isoform X1 [K01344; EC 3.4.21.69]
  PLAU (107498139): urokinase-type plasminogen activator [K01348; EC 3.4.21.73]
  KNG1 (107505885): kininogen-1 isoform X1 [K03898]
  F8 (107504326): coagulation factor VIII [K03899]
  VWF (107519777): von Willebrand factor isoform X1 [K03900]
  F3 (107517586): tissue factor [K03901]
  F5 (107512760): coagulation factor V (labile factor) [K03902]
  FGA (107507543): fibrinogen alpha chain [K03903]
  FGB (107507542): fibrinogen beta chain [K03904]
  FGG (107507544): fibrinogen gamma chain [K03905]
  F13B (107520868): coagulation factor XIII B polypeptide [K03906]
  THBD (107516388): thrombomodulin [K03907]
  PROS1 (107520923): protein S [K03908]
  TFPI (107513608): tissue factor pathway inhibitor [K03909]
  107501662: alpha-2-macroglobulin-like [K03910]
  SERPINC1 (107516298): antithrombin-III [K03911]
  SERPIND1 (107497832): LOW QUALITY PROTEIN: heparin cofactor 2 [K03912]
  107511272: protein C inhibitor [K03913]
  F2R (107501531): proteinase-activated receptor 1 [K03914]
  BDKRB1 (118600310): B1 bradykinin receptor isoform X1 [K03915]
  BDKRB2 (107518325): B2 bradykinin receptor [K03916]
  F13A1 (107518904): coagulation factor XIII A chain [K03917; EC 2.3.2.13]
  SERPINE1 (107511771): plasminogen activator inhibitor 1 [K03982]
  SERPINF2 (107507715): alpha-2-antiplasmin [K03983]
  SERPINA1 (107511269): alpha-1-antitrypsin isoform X1 [K03984]
  PLAUR (107512306): urokinase plasminogen activator surface receptor [K03985]
  107513061: complement C1q subcomponent subunit A [K03986]
  C1QB (107513063): complement C1q subcomponent subunit B [K03987]
  C4A (107498435): complement C4-A [K03989]
  C3 (107511212): complement C3 [K03990]
  MBL2 (107515492): mannose-binding lectin [K03991]
  MASP1 (107505896): mannan-binding lectin serine protease 1 [K03992; EC 3.4.21.-]
  MASP2 (107513106): mannan-binding lectin serine protease 2 isoform X1 [K03993; EC 3.4.21.104]
  C5 (107516309): complement C5 [K03994]
  C6 (107512444): complement component C6 [K03995]
  C7 (107512443): complement component C7 isoform X2 [K03996]
  C8A (107518357): complement component C8 alpha chain [K03997]
  C8B (107518331): complement component C8 beta chain [K03998]
  C8G (107503117): complement component C8 gamma chain isoform X1 [K03999]
  C9 (107512432): complement component C9 [K04000]
  SERPING1 (107518418): plasma protease C1 inhibitor [K04001]
  C4BPA (107502235): complement component 4 binding protein alpha [K04002]
  C4BPB (107502223): complement component 4 binding protein beta [K04003]
  107520841: complement factor H-like isoform X1 [K04004]
  CD55 (107497815): LOW QUALITY PROTEIN: complement decay-accelerating factor [K04006]
  107497882: LOW QUALITY PROTEIN: membrane cofactor protein-like [K04007]
  107505211: LOW QUALITY PROTEIN: membrane cofactor protein-like [K04007]
  107510860: membrane cofactor protein-like [K04007]
  CD46 (107513504): membrane cofactor protein isoform X1 [K04007]
  107513508: LOW QUALITY PROTEIN: membrane cofactor protein-like [K04007]
  CD59 (107512025): CD59 glycoprotein [K04008]
  C3AR1 (107498337): C3a anaphylatoxin chemotactic receptor [K04009]
  C5AR1 (107516012): C5a anaphylatoxin chemotactic receptor 1 isoform X1 [K04010]
  CR1 (107497854): complement receptor type 1 isoform X1 [K04011]
  107506394: LOW QUALITY PROTEIN: membrane cofactor protein-like [K04011]
  CR2 (107497825): complement receptor type 2 isoform X1 [K04012]
  107505212: LOW QUALITY PROTEIN: C4b-binding protein alpha chain-like [K04012]
  F2RL2 (107501530): coagulation factor II (thrombin) receptor-like 2 [K04235]
  F2RL3 (107517273): proteinase-activated receptor 4 [K04236]
  VTN (107497419): vitronectin [K06251]
  ITGAM (107506837): integrin alpha-M isoform X1 [K06461]
  ITGAX (118606615): integrin alpha X [K06462]
  ITGB2 (107510212): LOW QUALITY PROTEIN: integrin beta-2 [K06464]
  PROCR (107500795): endothelial protein C receptor [K06557]
  SERPINE2 (107499073): glia-derived nexin [K16643]
  CLU (107510767): clusterin isoform X1 [K17252]
  VSIG4 (107500967): V-set and immunoglobulin domain-containing protein 4 [K19822]
  ADTRP (107515471): androgen-dependent TFPI-regulating protein [K29010]
